L-valine degradation in Gellertiella hungarica

Class: Amino-acid degradation. Proteins placed by automatic annotation (unreviewed entries).

Member: 3-hydroxyisobutyrate dehydrogenase (EC 1.1.1.31). Genes: GGR23_003149 (A0A7W6J6Y3)
  3-hydroxy-2-methylpropanoate + NAD(+) = 2-methyl-3-oxopropanoate + NADH + H(+) [RHEA:17681]
